Alpha-ribazole biosynthesis in Methylobacterium terrae

Class: Nucleoside biosynthesis. Proteins placed by automatic annotation (unreviewed entries).

Sub-pathway: alpha-ribazole from 5,6-dimethylbenzimidazole
Step 1 of 2: nicotinate-nucleotide--dimethylbenzimidazole phosphoribosyltransferase (EC 2.4.2.21). Genes: cobT (DK419_11665, A0A2U8WL58)
  5,6-dimethylbenzimidazole + nicotinate beta-D-ribonucleotide = alpha-ribazole 5'-phosphate + nicotinate + H(+) [RHEA:11196]
